Glutathione biosynthesis in Pseudomonas syringae pv. pisi str. 1704B

Class: Sulfur metabolism. Proteins placed by automatic annotation (unreviewed entries).

Sub-pathway: glutathione from L-cysteine and L-glutamate
Step 1 of 2: glutamate--cysteine ligase (EC 6.3.2.2). Genes: gshA (PSYPI_26564, F3GF24)
  L-cysteine + L-glutamate + ATP = gamma-L-glutamyl-L-cysteine + ADP + phosphate + H(+) [RHEA:13285]
Step 2 of 2: glutathione synthase (EC 6.3.2.3). Genes: gshB (PSYPI_19251, F3GBF9)
  gamma-L-glutamyl-L-cysteine + glycine + ATP = glutathione + ADP + phosphate + H(+) [RHEA:13557]
